Pathway: Other glycan degradation - Odocoileus virginianus (white-tailed deer)
KEGG pathway ovr00511
Organism: Odocoileus virginianus (white-tailed deer) (Eukaryotes > Animals > Mammals > Artiodactyla)
Derived from the reference map by orthology, which does not show that the pathway is active here.
Class: Metabolism > Glycan biosynthesis and metabolism

## Genes
NEU1 (110139424): sialidase-1 [K01186; EC 3.2.1.18]
MAN2C1 (110124872): alpha-mannosidase [K01191; EC 3.2.1.24]
MANBA (110142657): beta-mannosidase [K01192; EC 3.2.1.25]
GBA1 (110149777): glucosylceramidase [K01201; EC 3.2.1.45]
FUCA1 (110125505): alpha-L-fucosidase [K01206; EC 3.2.1.51]
FUCA2 (110127234): alpha-L-fucosidase [K01206; EC 3.2.1.51]
ENGASE (110139052): mannosyl-glycoprotein endo-beta-N-acetylglucosaminidase [K01227; EC 3.2.1.96]
AGA (110133066): N4-(beta-N-acetylglucosaminyl)-L-asparaginase [K01444; EC 3.5.1.26]
GLB1 (110134213): beta-galactosidase [K12309; EC 3.2.1.23]
MAN2B1 (110149502): lysosomal alpha-mannosidase [K12311; EC 3.2.1.24]
110148608: LOW QUALITY PROTEIN: epididymis-specific alpha-mannosidase [K12312; EC 3.2.1.24]
110148609: epididymis-specific alpha-mannosidase-like [K12312; EC 3.2.1.24]
NEU2 (110137494): sialidase-2/3/4 [K12357; EC 3.2.1.18]
NEU4 (110150291): sialidase-2/3/4 [K12357; EC 3.2.1.18]
NEU3 (110150575): sialidase-2/3/4 [K12357; EC 3.2.1.18]
HEXB (110126043): hexosaminidase [K12373; EC 3.2.1.52]
HEXA (110137713): hexosaminidase [K12373; EC 3.2.1.52]
HEXD (110146435): hexosaminidase [K14459; EC 3.2.1.52]
GBA2 (110129210): non-lysosomal glucosylceramidase [K17108; EC 3.2.1.45]
